A KEGG organism pathway
Organism: Afipia carboxidovorans OM4 (Prokaryotes > Bacteria > Alphaproteobacteria > Afipia)
Derived from the reference map by orthology, which does not show that the pathway is active here.

## Reaction sequence 1 (genes listed for only part of it)
Step 1: D-Erythrose 4-phosphate <=> 4-Phospho-D-erythronate. Reaction R01825. No gene is listed for this step.
Step 2: 4-Phospho-D-erythronate <=> 2-Oxo-3-hydroxy-4-phosphobutanoate. Reaction R04210. No gene is listed for this step.
Step 3: 2-Oxo-3-hydroxy-4-phosphobutanoate <=> O-Phospho-4-hydroxy-L-threonine. O-Phospho-4-hydroxy-L-threonine + 2-Oxoglutarate <=> 2-Oxo-3-hydroxy-4-phosphobutanoate + L-Glutamate (R05085, EC 2.6.1.52). Catalysed by phosphoserine aminotransferase: serC (OCA4_c09470).
Step 4: O-Phospho-4-hydroxy-L-threonine => 2-Amino-3-oxo-4-phosphonooxybutyrate. O-Phospho-4-hydroxy-L-threonine + NAD+ <=> 2-Amino-3-oxo-4-phosphonooxybutyrate + NADH + H+ (R05681, EC 1.1.1.262). Catalysed by 4-hydroxythreonine-4-phosphate dehydrogenase: pdxA (OCA4_c16860).
Step 5: 2-Amino-3-oxo-4-phosphonooxybutyrate => 3-Amino-2-oxopropyl phosphate. 2-Amino-3-oxo-4-phosphonooxybutyrate <=> 3-Amino-2-oxopropyl phosphate + CO2 (R07406, EC 1.1.1.262). Catalysed by 4-hydroxythreonine-4-phosphate dehydrogenase: pdxA.
Step 6: 3-Amino-2-oxopropyl phosphate => Pyridoxine phosphate. 3-Amino-2-oxopropyl phosphate + 1-Deoxy-D-xylulose 5-phosphate <=> Pyridoxine phosphate + Orthophosphate + 2 H2O (R05838, EC 2.6.99.2). Catalysed by pyridoxine 5-phosphate synthase: pdxJ (OCA4_c21770).
Step 7: Pyridoxine phosphate => Pyridoxal phosphate. Pyridoxine phosphate + Oxygen <=> Hydrogen peroxide + Pyridoxal phosphate (R00278, EC 1.4.3.5). Catalysed by pyridoxamine 5'-phosphate oxidase: pdxH (OCA4_c11730).

## Further reactions
O-Phospho-4-hydroxy-L-threonine => 4-Hydroxy-L-threonine. O-Phospho-4-hydroxy-L-threonine + H2O <=> 4-Hydroxy-L-threonine + Orthophosphate (R05086, EC 4.2.3.1). Catalysed by threonine synthase: thrC (OCA4_c32050).
Pyridoxine <=> Pyridoxal. Pyridoxine + Oxygen <=> Pyridoxal + Hydrogen peroxide (R01711, EC 1.4.3.5). Catalysed by pyridoxamine 5'-phosphate oxidase: pdxH.
Pyridoxamine phosphate => Pyridoxal phosphate. Pyridoxamine phosphate + H2O + Oxygen <=> Pyridoxal phosphate + Ammonia + Hydrogen peroxide (R00277, EC 1.4.3.5). Catalysed by pyridoxamine 5'-phosphate oxidase: pdxH.
Pyridoxamine <=> Pyridoxal. Pyridoxamine + H2O + Oxygen <=> Pyridoxal + Ammonia + Hydrogen peroxide (R01710, EC 1.4.3.5). Catalysed by pyridoxamine 5'-phosphate oxidase: pdxH.

This pathway is Vitamin B6 metabolism - Afipia carboxidovorans OM4.
KEGG pathway oco00750
Class: Metabolism > Metabolism of cofactors and vitamins
